DNA damage response > DNA repair polymerase activities > DNA polymerase theta (TEB)
Aegilops tauschii, MapMan bin assignment (PLAZA 5.0)

Identifier: 14.2.2
Parent bin: DNA damage response > DNA repair polymerase activities

Genes assigned to this bin (1):
- AET1Gv20777700
